One subsystem of Aor_draft (panAsp-GEM), a genome-scale metabolic model of Aspergillus oryzae: 5 reactions and 2 genes.

1. Uracil permease
   uracil [extracellular] → uracil [cytoplasm]
   Genes: AO090012000565;AO090005000019

2. Uracil permease
   uracil [extracellular] → uracil [cytoplasm]
   Genes: AO090012000565;AO090005000019

3. Purine-cytosine permease
   cytosine [extracellular] → cytosine [cytoplasm]
   Genes: AO090011000649

4. Purine-cytosine permease
   adenine [extracellular] → adenine [cytoplasm]
   Genes: AO090011000649

5. Purine-cytosine permease
   guanine [extracellular] → guanine [cytoplasm]
   Genes: AO090011000649

Genes: AO090012000565;AO090005000019, AO090011000649

Subsystem: Transport, plasma membrane (Nucleotides)